DUMP biosynthesis in Adlercreutzia hattorii

Class: Pyrimidine metabolism. Proteins placed by automatic annotation (unreviewed entries).

Sub-pathway: dUMP from dCTP (dUTP route)
Step 2 of 2: dUTP diphosphatase (EC 3.6.1.23). Genes: dut (ADCFC_11680, A0A6F8SM42)
  dUTP + H2O = dUMP + diphosphate + H(+) [RHEA:10248]
